Urea cycle in Paenibacillus endophyticus

Class: Nitrogen metabolism. Proteins placed by automatic annotation (unreviewed entries).

Sub-pathway: L-ornithine and urea from L-arginine
Step 1 of 1: arginase (EC 3.5.3.1). Genes: FHS16_005628 (A0A7W5CE13)
  L-arginine + H2O = urea + L-ornithine [RHEA:20569]
